Glycerophospholipid metabolism in unclassified Lachnospiraceae (metagenomic species pangenome msp_0892)
Subsystem of Gut microbiome atlas model msp_0892, a genome-scale metabolic model of unclassified Lachnospiraceae (metagenomic species pangenome msp_0892). It holds 16 reactions.
The model file names no subsystems; reactions are grouped by the subsystem or pathway that their identifiers have in BiGG, VMH, KEGG or MetaCyc, so a group may be only a fragment of its pathway.

1. sn-Glycero-3-phosphocholine glycerophosphohydrolase (rxn00758), EC 3.1.4.2, 3.1.4.46
   H2O + Glycerophosphocholine → Glycerol-3-phosphate + Choline  (cytosol)

2. sn-Glycerol-3-phosphate:(acceptor) 2-oxidoreductase (rxn00616), EC 1.1.99.5
   FAD + Glycerol-3-phosphate ⇌ Glycerone-phosphate + FADH2  (cytosol)

3. sn-Glycerol-3-phosphate:NAD+ 2-oxidoreductase (rxn00611), EC 1.1.1.8, 1.1.1.94, 1.1.1.261
   NADH + H+ + Glycerone-phosphate → NAD + Glycerol-3-phosphate  (cytosol)

4. CTP:sn-glycerol-3-phosphate cytidylyltransferase (rxn00621), EC 2.7.7.39
   CTP + Glycerol-3-phosphate ⇌ PPi + CDPglycerol  (cytosol)

5. CDPdiacylglycerol:sn-glycerol-3-phosphate 3-phosphatidyltransferase (rxn06045), EC 2.7.8.5
   Glycerol-3-phosphate + CDP-diacylglycerol → CMP + Phosphatidylglycerophosphate  (cytosol)

6. Phosphatidylglycerophosphate phosphohydrolase (rxn06080), EC 3.1.3.27
   H2O + Phosphatidylglycerophosphate → Phosphate + H+ + Phosphatidylglycerol  (cytosol)

7. rxn06081, EC 2.7.8.-
   CDP-diacylglycerol + Phosphatidylglycerol → CMP + Cardiolipin  (cytosol)

8. cardiolipin synthase (rxn07267), EC 2.7.8.-
   2 Phosphatidylglycerol ⇌ Glycerol + Cardiolipin  (cytosol)

9. sn-Glycerol-3-phosphate:NADP+ 2-oxidoreductase (rxn00612), EC 1.1.1.261, 1.1.1.94
   NADPH + H+ + Glycerone-phosphate → NADP + Glycerol-3-phosphate  (cytosol)

10. sn-Glycero-3-phosphoethanolamine glycerophosphohydrolase (rxn01073), EC 3.1.4.2, 3.1.4.46
   H2O + Glycerophosphoethanolamine → Glycerol-3-phosphate + Aminoethanol  (cytosol)

11. CTP:phosphatidate cytidyltransferase (rxn06043), EC 2.7.7.41
   CTP + 1,2-diacyl-sn-glycerol 3-phosphate ⇌ PPi + CDP-diacylglycerol  (cytosol)

12. Phsophatidyl-L-serine carboxy-lyase (rxn06090), EC 4.1.1.65
   H+ + ps_BS → CO2 + Phosphatidylethanolamine  (cytosol)

13. Phosphatidylethanolamine 1-acylhydrolase (rxn06089), EC 3.1.1.32
   H2O + Phosphatidylethanolamine → Carboxylic acid + H+ + L-1-Lysophosphatidylethanolamine  (cytosol)

14. S-Adenosyl-L-methionine:phosphatidylethanolamine N-methyltransferase (rxn06091), EC 2.1.1.17
   S-Adenosyl-L-methionine + Phosphatidylethanolamine → S-Adenosyl-homocysteine + H+ + Phosphatidyl-N-methylethanolamine  (cytosol)

15. S-Adenosyl-L-methionine:phosphatidyl-N-methylethanolamine (rxn05970), EC 2.1.1.71
   S-Adenosyl-homocysteine + H+ + Lecithin → S-Adenosyl-L-methionine + Phosphatidyl-N-dimethylethanolamine  (cytosol)

16. S-Adenosyl-L-methionine:phosphatidyl-N-methylethanolamine (rxn06376), EC 2.1.1.71
   S-Adenosyl-L-methionine + Phosphatidyl-N-methylethanolamine ⇌ S-Adenosyl-homocysteine + Phosphatidyl-N-dimethylethanolamine  (cytosol)